MapMan bin: Phytohormone action > abscisic acid > biosynthesis > abscisic aldehyde oxidase
Species: Quercus lobata
Database: MapMan bin assignment (PLAZA 5.0)
Identifier: 11.1.1.7
Parent bin: Phytohormone action > abscisic acid > biosynthesis

Genes assigned to this bin (1):
- LOC115981966 (abscisic-aldehyde oxidase-like)
